Organism: Leucobacter triazinivorans. Proteins placed by automatic annotation (unreviewed entries).

Member: glycerol-3-phosphate dehydrogenase [NAD(P)(+)] (EC 1.1.1.94); glycerol-3-phosphate dehydrogenase (NAD(+)) (EC 1.1.1.8). Genes: gpsA (EVS81_15315, A0A4P6KJ29)
  sn-glycerol 3-phosphate + NAD(+) = dihydroxyacetone phosphate + NADH + H(+) [RHEA:11092]
  sn-glycerol 3-phosphate + NADP(+) = dihydroxyacetone phosphate + NADPH + H(+) [RHEA:11096]

Pathway: glycerophospholipid metabolism (membrane lipid metabolism) in Leucobacter triazinivorans.
